DTTP biosynthesis in Sinocyclocheilus grahami

Class: Pyrimidine metabolism. Proteins placed by automatic annotation (unreviewed entries).

Other members. Genes: LOC107578797 (A0A672K6S8), ENSSGRG00000026646.1 (A0A672NG75)
